NAD biosynthesis I (from aspartate)

Organism: Oryza rufipogon
Source: Plant Reactome R-ORU-1119384

Inferred computationally, by protein orthology, from the curated rice pathway; names of forms and residue numbers follow that pathway's proteins.

Parent pathway: Cofactor biosyntheses

Steps, following the curated links (steps without a link are placed after those that make their inputs):

Step 1. O2+L-aspartate->H2O2+iminoaspartate
Equation: L-Asp [cytosol] + O2 [cytosol] => iminoaspartate [cytoplasm] + H2O2 [cytosol]
Catalyst: ORUFI02G02730 [cytosol], oxidoreductase activity, acting on the CH-NH2 group of donors, oxygen as acceptor (EC 1.4.3)
Where:
  L-Asp = L-aspartate(1-)
  iminoaspartate = iminoaspartic acid
Next: step 2

Step 2. iminoaspartate+dihydroxy-acetone-phosphate->quinolinate+H2O+phosphate
Equation: iminoaspartate [cytoplasm] + DHAP [cytosol] => 2 H2O [cytosol] + Pi [cytosol] + QUIN [cytosol]
Catalyst: ORUFI12G10010 [cytosol], quinolinate synthetase A activity
Where:
  DHAP = glycerone phosphate(2-)
  QUIN = quinolinate(2-)
Next: step 3

Step 3. Nicotinate-nucleotide pyrophosphorylase (carboxylating)
Equation: PRPP + QUIN => CO2 + PPi + NAMN
Location: cytosol
Catalyst: ORUFI09G20590, nicotinate-nucleotide diphosphorylase (carboxylating) activity (EC 2.4.2.19)
Where:
  PRPP = 5-O-phosphonato-alpha-D-ribofuranosyl diphosphate(5-)
  NAMN = nicotinate D-ribonucleotide(2-)

Step 4. NAD(+) synthetase (glutamine-hydrolysing)
Equation: ATP + H2O + L-Gln + NAAD => AMP + L-Glu + NAD+ + PPi
Location: cytosol
Catalyst: ORUFI07G04050, NAD+ synthase (glutamine-hydrolyzing) activity (EC 6.3.5.1)
Where:
  L-Gln = L-glutamine zwitterion
  NAAD = deamido-NAD(2-)
  L-Glu = L-glutamate(1-)

Members (4): ORUFI02G02730, ORUFI07G04050, ORUFI09G20590, ORUFI12G10010